L-methionine biosynthesis via salvage pathway in Drosophila virilis

Class: Amino-acid biosynthesis. Proteins placed by automatic annotation (unreviewed entries).

Sub-pathway: S-methyl-5-thio-alpha-D-ribose 1-phosphate from S-methyl-5'-thioadenosine (phosphorylase route)
Step 1 of 1: S-methyl-5'-thioadenosine phosphorylase (EC 2.4.2.28). Genes: Dvir\GJ20369 (Dvir_GJ20369, B4LPW8)
  S-methyl-5'-thioadenosine + phosphate = 5-(methylsulfanyl)-alpha-D-ribose 1-phosphate + adenine [RHEA:11852]

Sub-pathway: L-methionine from S-methyl-5-thio-alpha-D-ribose 1-phosphate
Step 1 of 6: S-methyl-5-thioribose-1-phosphate isomerase (EC 5.3.1.23). Genes: Dvir\GJ22917 (Dvir_GJ22917, A0A0Q9WFQ3)
  5-(methylsulfanyl)-alpha-D-ribose 1-phosphate = 5-(methylsulfanyl)-D-ribulose 1-phosphate [RHEA:19989]
Step 2 of 6: methylthioribulose 1-phosphate dehydratase (EC 4.2.1.109). Genes: Dvir\GJ19387 (Dvir_GJ19387, A0A0Q9WCF6)
  5-(methylsulfanyl)-D-ribulose 1-phosphate = 5-methylsulfanyl-2,3-dioxopentyl phosphate + H2O [RHEA:15549]
Step 5 of 6: acireductone dioxygenase (Ni(2+)-requiring) (EC 1.13.11.53); acireductone dioxygenase (Fe(2+)-requiring) (EC 1.13.11.54). Genes: Dvir\GJ12808 (Dvir_GJ12808, B4LB52)
  1,2-dihydroxy-5-(methylsulfanyl)pent-1-en-3-one + O2 = 3-(methylsulfanyl)propanoate + CO + formate + 2 H(+) [RHEA:14161]
  1,2-dihydroxy-5-(methylsulfanyl)pent-1-en-3-one + O2 = 4-methylsulfanyl-2-oxobutanoate + formate + 2 H(+) [RHEA:24504]
